RNA biosynthesis > transcriptional regulation > transcription factor (TIFY)
Glycine max, MapMan bin assignment (PLAZA 5.0)

Identifier: 15.5.43
Parent bin: RNA biosynthesis > transcriptional regulation

Genes assigned to this bin (25):
- Glyma.17G205200
- LOC100305565 (uncharacterized LOC100305565)
- LOC100306045 (uncharacterized LOC100306045)
- LOC100306282 (CCT motif and tify domain-containing protein)
- LOC100306332 (uncharacterized LOC100306332)
- LOC100306524 (uncharacterized LOC100306524)
- LOC100500349 (uncharacterized LOC100500349)
- LOC100527510 (CCT motif and tify domain-containing protein)
- LOC100778169 (protein TIFY 10b)
- LOC100778559 (protein TIFY 11B-like)
- LOC100781356 (protein TIFY 5A)
- LOC100787821 (protein TIFY 6B-like)
- LOC100799314 (protein TIFY 6B)
- LOC100800709 (protein TIFY 10a)
- LOC100801449 (protein TIFY 10A-like)
- LOC100802800 (protein TIFY 10A-like)
- LOC100803886 (protein TIFY 5A)
- LOC100807043 (protein TIFY 6B)
- LOC100807222 (protein TIFY 8)
- LOC100807288 (protein TIFY 6B)
- LOC100807356 (protein TIFY 10A)
- LOC100812618 (protein TIFY 10A)
- LOC100815478 (protein TIFY 10A-like)
- LOC100819293 (protein TIFY 8)
- LOC102660340 (protein JAZ13)
